Lysine degradation - Geobacillus thermocatenulatus
KEGG pathway gtm00310
Organism: Geobacillus thermocatenulatus (Prokaryotes > Bacteria > Bacilli > Geobacillus)
Projected from a reference pathway through KEGG orthologs, so not all of it need apply to this organism.
Class: Metabolism > Amino acid metabolism

Reactions
Crotonoyl-CoA => (S)-3-Hydroxybutanoyl-CoA. (S)-3-Hydroxybutanoyl-CoA <=> Crotonoyl-CoA + H2O (R03026, EC 4.2.1.17). Catalysed by enoyl-CoA hydratase: GT3921_09380.
Acetoacetyl-CoA => Acetyl-CoA. 2 Acetyl-CoA <=> CoA + Acetoacetyl-CoA (R00238, EC 2.3.1.9). Catalysed by acetyl-CoA C-acetyltransferase: GT3921_01980, GT3921_11140.
[Dihydrolipoyllysine-residue succinyltransferase] S-glutaryldihydrolipoyllysine => Glutaryl-CoA. Glutaryl-CoA + Enzyme N6-(dihydrolipoyl)lysine <=> CoA + [Dihydrolipoyllysine-residue succinyltransferase] S-glutaryldihydrolipoyllysine (R02571, EC 2.3.1.61). Catalysed by 2-oxoglutarate dehydrogenase E2 component (dihydrolipoamide succinyltransferase): GT3921_14365.
Enzyme N6-(dihydrolipoyl)lysine => Enzyme N6-(lipoyl)lysine. Enzyme N6-(dihydrolipoyl)lysine + NAD+ <=> Enzyme N6-(lipoyl)lysine + NADH + H+ (R07618, EC 1.8.1.4). Catalysed by dihydrolipoyl dehydrogenase: GT3921_07580, GT3921_14185.
D-Lysine <=> 6-Amino-2-oxohexanoate. D-Lysine + 2-Oxo acid <=> 6-Amino-2-oxohexanoate + D-Amino acid (R02851, EC 2.6.1.21). Catalysed by D-alanine transaminase: GT3921_16215.
4-Trimethylammoniobutanal => 4-Trimethylammoniobutanoate. 4-Trimethylammoniobutanal + NAD+ + H2O <=> 4-Trimethylammoniobutanoate + NADH + H+ (R03283, EC 1.2.1.3). Catalysed by aldehyde dehydrogenase (NAD+): GT3921_00415, GT3921_09390.
